Organism: Acer truncatum
Source: MapMan bin assignment (PLAZA 5.0)

Genes assigned to this bin (1):
- Atru.chr5.442

MapMan bin: Cellular respiration > oxidative phosphorylation > NADH dehydrogenase complex > non-core modules > component NDUFC1
Identifier: 2.4.1.4.6
Parent bin: Cellular respiration > oxidative phosphorylation > NADH dehydrogenase complex > non-core modules
